Isoprenoid biosynthesis in Flagellimonas CMM7

Genome GCF_021390195.1 (Bacteroidota); 8 of 18 orthologous groups present.

- GlpA, Glycerol-3-phosphate dehydrogenase (COG0578; EC 1.1.5.3): LV704_RS09835 (WP_163420549.1, 555 aa)
- GpsA, Glycerol-3-phosphate dehydrogenase (COG0240; EC 1.1.1.94): LV704_RS09850 (WP_163420546.1, 333 aa)
- HMG1, Hydroxymethylglutaryl-CoA reductase (COG1257; EC 1.1.1.34): LV704_RS11340 (WP_163420033.1, 438 aa)
- ERG12, Mevalonate kinase (COG1577; EC 2.7.1.36): LV704_RS11060 (WP_163420131.1, 312 aa), LV704_RS11335 (WP_163420035.1, 303 aa)
- MVD1, Mevalonate pyrophosphate decarboxylase (COG3407; EC 4.1.1.33): LV704_RS11055 (WP_163420133.1, 364 aa)
- Idi, Isopentenyldiphosphate isomerase (COG1443; EC 5.3.3.2): LV704_RS02965 (WP_163423897.1, 177 aa), LV704_RS16335 (WP_163422690.1, 183 aa)
- LldD, Isopentenyl-diphosphate delta-isomerase (COG1304; EC 5.3.3.2): LV704_RS13735 (WP_163423190.1, 384 aa)
- IspA, Geranylgeranyl pyrophosphate synthase (COG0142; EC 2.5.1.10): LV704_RS04205 (WP_163421589.1, 325 aa), LV704_RS07465 (WP_163420989.1, 327 aa)
Not found in this genome: DAK1 (COG2376), GldA (COG0371), PksG (COG3425), ERG8 (COG3890), Dxr (COG0743), IspD (COG1211), IspE (COG1947), IspF (COG0245), IspG (COG0821), IspH (COG0761)
